# Vesicle trafficking > multi-pathway trafficking regulation > clathrin coated vesicle (CCV) machinery > CCV plasma membrane detachment

Organism: Cucumis sativus
Source: MapMan bin assignment (MapMan store resource 536)

Vesicle trafficking > multi-pathway trafficking regulation > clathrin coated vesicle (CCV) machinery > CCV plasma membrane detachment > dynamin (DRP2) (2):
csav3_2g033270, csav3_5g039590

Identifier: 22.5.1.9
Parent bin: Vesicle trafficking > multi-pathway trafficking regulation > clathrin coated vesicle (CCV) machinery
Child terms with annotated genes: Vesicle trafficking > multi-pathway trafficking regulation > clathrin coated vesicle (CCV) machinery > CCV plasma membrane detachment > dynamin (DRP2) (2)
